Glycogen biosynthesis in Lomentospora prolificans

Class: Glycan biosynthesis. Proteins placed by automatic annotation (unreviewed entries).

Member: glycogen(starch) synthase (EC 2.4.1.11). Genes: jhhlp_008477 (A0A2N3MY61), jhhlp_006554 (A0A2N3N6E1), jhhlp_005043 (A0A2N3N8D3), jhhlp_000523 (A0A2N3NL89)
  [(1->4)-alpha-D-glucosyl](n) + UDP-alpha-D-glucose = [(1->4)-alpha-D-glucosyl](n+1) + UDP + H(+) [RHEA:18549]
Member: H(+)-transporting two-sector ATPase (EC 7.1.2.2). Genes: jhhlp_001546 (A0A2N3NIH0)
  ATP + H2O + 4 H(+)(in) = ADP + phosphate + 5 H(+)(out) [RHEA:57720]
